Disease: Glycosylphosphatidylinositol Biosynthesis Defect 15
Species: Mus musculus
Database: Rat Genome Database disease ontology annotations
Description: An autosomal recessive disorder characterized by delayed psychomotor development, variable intellectual disability, hypotonia, early-onset seizures in most patients, and cerebellar atrophy, resulting in cerebellar signs including gait ataxia and dysarthria. (OMIM)
Identifier: DOID:9009067
Synonyms: DEVELOPMENTAL DELAY, EPILEPSY, CEREBELLAR ATROPHY, AND OSTEOPENIA; GPAA1-RELATED CONDITION; GPIBD15
Parent terms: is a cerebellar disease; is a Glycosylphosphatidylinositol Deficiency; is a Psychomotor Disorders
Evidence codes: ISO sequence orthology

Genes annotated directly (1):
- Gpaa1 (GPI anchor attachment protein 1): ISO from OMIM; ISO from ClinVar PMID:25741868
